Glyoxylate and dicarboxylate metabolism - Deinococcus ficus
KEGG pathway dfc00630
Organism: Deinococcus ficus (Prokaryotes > Bacteria > Deinococcota > Deinococcus)
Genes are placed on KEGG's reference pathway by orthology. The organism may not use every step.
Class: Metabolism > Carbohydrate metabolism

## Glyoxylate cycle (module M00012, complete in this genome)
1) Acetyl-CoA + Oxaloacetate <=> Citrate. Citrate + CoA <=> Acetyl-CoA + H2O + Oxaloacetate (R00351, EC 2.3.3.1, 2.3.3.5). Catalysed by citrate synthase: DFI_11400, DFI_03025.
2) Citrate <=> cis-Aconitate. Citrate <=> cis-Aconitate + H2O (R01325, EC 4.2.1.3). Catalysed by aconitate hydratase: DFI_04820.
3) cis-Aconitate <=> Isocitrate. Isocitrate <=> cis-Aconitate + H2O (R01900, EC 4.2.1.3). Catalysed by aconitate hydratase: DFI_04820.
4) Isocitrate => Glyoxylate. Isocitrate <=> Succinate + Glyoxylate (R00479, EC 4.1.3.1). Catalysed by isocitrate/methylisocitrate lyase: DFI_05370.
5) Acetyl-CoA + Glyoxylate => (S)-Malate. (S)-Malate + CoA <=> Acetyl-CoA + H2O + Glyoxylate (R00472, EC 2.3.3.9). Catalysed by malate synthase: DFI_05365. Alternatively: L-Malyl-CoA <=> Acetyl-CoA + Glyoxylate (R00473). No gene is listed for this reaction. Then: L-Malyl-CoA + H2O <=> (S)-Malate + CoA (R10612, EC 3.1.2.30). Catalysed by (3S)-malyl-CoA thioesterase: DFI_10115.
6) (S)-Malate <=> Oxaloacetate. (S)-Malate + NAD+ <=> Oxaloacetate + NADH + H+ (R00342, EC 1.1.1.37). Catalysed by malate dehydrogenase: DFI_01060.

## Photorespiration (module M00532, partly present)
1) D-Ribulose 1,5-bisphosphate => 2-Phosphoglycolate + 3-Phospho-D-glycerate. Reaction R03140. No gene is listed for this step.
2) 2-Phosphoglycolate => Glycolate. Reaction R01334. No gene is listed for this step.
3) Glycolate + Oxygen <=> Glyoxylate + Hydrogen peroxide (R00475, EC 1.1.3.15). Catalysed by glycolate dehydrogenase FAD-linked subunit: DFI_09395; glycolate dehydrogenase iron-sulfur subunit: DFI_09400.
4) Hydrogen peroxide => Oxygen. 2 Hydrogen peroxide <=> Oxygen + 2 H2O (R00009, EC 1.11.1.6). Catalysed by catalase: DFI_04490.
5) From the product of step 3: Glyoxylate + L-Glutamate => 2-Oxoglutarate + Glycine. Glycine + 2-Oxoglutarate <=> Glyoxylate + L-Glutamate (R00372, EC 2.6.1.44, 2.6.1.-). Catalysed by alanine-glyoxylate transaminase / serine-glyoxylate transaminase / serine-pyruvate transaminase: DFI_06850; 2-aminoadipate transaminase: DFI_02270.
- Alternative to step 5: Glyoxylate => Glycine. L-Alanine + Glyoxylate <=> Pyruvate + Glycine (R00369, EC 2.6.1.44, 2.6.1.-). Catalysed by alanine-glyoxylate transaminase / serine-glyoxylate transaminase / serine-pyruvate transaminase: DFI_06850; 2-aminoadipate transaminase: DFI_02270.
6) Glycine => L-Serine. 5,10-Methylenetetrahydrofolate + Glycine + H2O <=> Tetrahydrofolate + L-Serine (R00945, EC 2.1.2.1). Catalysed by glycine hydroxymethyltransferase: glyA (DFI_12110).
7) L-Serine + Glyoxylate <=> Hydroxypyruvate + Glycine (R00588, EC 2.6.1.45). Catalysed by alanine-glyoxylate transaminase / serine-glyoxylate transaminase / serine-pyruvate transaminase: DFI_06850.
8) Hydroxypyruvate => D-Glycerate. Reaction R01388 or R01392. No gene is listed for this step.
9) D-Glycerate => 3-Phospho-D-glycerate. Reaction R01514. No gene is listed for this step.
10) From the product of step 7: Glycine => Ammonia. Glycine + Tetrahydrofolate + NAD+ <=> 5,10-Methylenetetrahydrofolate + Ammonia + CO2 + NADH + H+ (R01221, EC 1.4.1.27). Catalysed by glycine cleavage system P protein (glycine dehydrogenase): DFI_01505; dihydrolipoyl dehydrogenase: DFI_02285, DFI_02445; glycine cleavage system T protein (aminomethyltransferase): DFI_01515; glycine cleavage system H protein: DFI_01510.

## Propanoyl-CoA metabolism, propanoyl-CoA => succinyl-CoA (module M00741, partly present)
1) Propanoyl-CoA => (S)-Methylmalonyl-CoA. Reaction R01859. No gene is listed for this step.
2) (S)-Methylmalonyl-CoA => (R)-Methylmalonyl-CoA. (R)-Methylmalonyl-CoA <=> (S)-Methylmalonyl-CoA (R02765, EC 5.1.99.1). Catalysed by methylmalonyl-CoA/ethylmalonyl-CoA epimerase: DFI_05935.
3) (R)-Methylmalonyl-CoA <=> Succinyl-CoA (R00833, EC 5.4.99.2). Catalysed by methylmalonyl-CoA mutase: DFI_09510; methylmalonyl-CoA mutase, N-terminal domain: DFI_06985; methylmalonyl-CoA mutase, C-terminal domain: DFI_08720.

## Further reactions
- Acetyl-CoA => Acetoacetyl-CoA. 2 Acetyl-CoA <=> CoA + Acetoacetyl-CoA (R00238, EC 2.3.1.9). Catalysed by acetyl-CoA C-acetyltransferase: DFI_04610, DFI_11365, DFI_12675.
- (R)-3-Hydroxybutanoyl-CoA => Crotonoyl-CoA. (R)-3-Hydroxybutanoyl-CoA <=> Crotonoyl-CoA + H2O (R03027, EC 4.2.1.55). Catalysed by 3-hydroxybutyryl-CoA dehydratase: DFI_05575.
- (2S)-Ethylmalonyl-CoA <=> (2R)-Ethylmalonyl-CoA (R09979, EC 5.1.99.1). Catalysed by methylmalonyl-CoA/ethylmalonyl-CoA epimerase: DFI_05935.
- Formate <=> CO2. Formate + NAD+ <=> H+ + CO2 + NADH (R00519, EC 1.17.1.9). Catalysed by formate dehydrogenase major subunit: DFI_17565.
- Glycolate => Glyoxylate. Glycolate + Acceptor <=> Glyoxylate + Reduced acceptor (R00476, EC 1.1.99.14). Catalysed by glycolate dehydrogenase FAD-linked subunit: DFI_09395; glycolate dehydrogenase iron-sulfur subunit: DFI_09400.
- L-Glutamate => L-Glutamine. ATP + L-Glutamate + Ammonia <=> ADP + Orthophosphate + L-Glutamine (R00253, EC 6.3.1.2). Catalysed by glutamine synthetase: DFI_09985, DFI_09990.
- D-Glycerate => 2-Phospho-D-glycerate. D-Glycerate + ATP <=> 2-Phospho-D-glycerate + ADP (R08572, EC 2.7.1.165). Catalysed by glycerate 2-kinase: DFI_04710.
- Acetate => Acetyl-CoA. ATP + Acetate + CoA <=> AMP + Diphosphate + Acetyl-CoA (R00235, EC 6.2.1.1). Catalysed by acetyl-CoA synthetase: DFI_03540, DFI_11615.
- N-Formylderivatives => Formate. 10-Formyltetrahydrofolate + H2O <=> Formate + Tetrahydrofolate (R00944, EC 3.5.1.10). Catalysed by formyltetrahydrofolate deformylase: DFI_09830.
- N-Formylderivatives => Formate. L-Formylkynurenine + H2O <=> Formate + L-Kynurenine (R01959, EC 3.5.1.9). Catalysed by arylformamidase: DFI_08500.

## Compounds on the reference map, across all species
Oxygen; CO2; Ammonia; Pyruvate; Acetyl-CoA; L-Glutamate; 2-Oxoglutarate; Hydrogen peroxide; Acetate; Oxaloacetate; Glycine; Succinate; Glyoxylate; Formate; L-Glutamine; L-Serine; Succinyl-CoA; Propanoyl-CoA; Glycerone phosphate; Butanoyl-CoA; (S)-Malate; Citrate; Glycolate; Hydroxypyruvate; 3-Phospho-D-glycerate; Oxalate; D-Glycerate; Glycolaldehyde; Isocitrate; Oxalyl-CoA; Acetoacetyl-CoA; cis-Aconitate; meso-Tartaric acid; 2-Phospho-D-glycerate; (S)-Methylmalonyl-CoA; Formyl-CoA; Crotonoyl-CoA; Pentanoyl-CoA; (R,R)-Tartaric acid; Dihydroxyfumarate; 2-Phosphoglycolate; 4-Hydroxy-2-oxoglutarate; 2-Hydroxy-3-oxopropanoate; D-Ribulose 1,5-bisphosphate; (R)-Methylmalonyl-CoA; Ethylene glycol; Mesaconate; 3-Ethylmalate; 3-Oxalomalate; 3-Propylmalate; Formyl phosphate; 2-Hydroxy-3-oxoadipate; 2-Hydroxy-3-oxosuccinate; trans-2,3-Epoxysuccinate; (R)-3-Hydroxybutanoyl-CoA; L-threo-3-Methylaspartate; L-Malyl-CoA; L-erythro-3-Methylmalyl-CoA; 2-Methylfumaryl-CoA; N-Formylderivatives; (2S)-Ethylmalonyl-CoA; (2S)-Methylsuccinyl-CoA; (2R)-Ethylmalonyl-CoA; D-Ribulose 1-phosphate

## Modules complete in this genome
- Glyoxylate cycle (M00012)
- Glycine cleavage system (M00621)

## Related pathways
- Glycolysis / Gluconeogenesis; Citrate cycle (TCA cycle); Pentose phosphate pathway; Ascorbate and aldarate metabolism; Fatty acid degradation; Purine metabolism; Alanine, aspartate and glutamate metabolism; Glycine, serine and threonine metabolism; Pyruvate metabolism; Carbon fixation by Calvin cycle; Vitamin B6 metabolism; Nitrogen metabolism
